AGORA2 Escherichia coli ERR2221222: Glycerophospholipid metabolism (part 2 of 2)
Organism: Escherichia coli ERR2221222
189 reactions and 31 genes.

97. anteisoheptadecanoyl-phosphatidate cytidylyltransferase, EC 2.7.7.41
   CTP + H+ + 1,2-dianteisoheptadecanoyl-sn-glycerol 3-phosphate (14-methyl-hexadecanoyl, anteiso-C17) => CDP-1,2-dianteisoheptadecanoylglycerol (14-methyl-hexadecanoyl, anteiso-C17) + Diphosphate  (cytosol)
   Genes: ERR2221222.contigs.RAST.CDS.3829 or ERR2221222.contigs.RAST.CDS.495 or ERR2221222.contigs.RAST.CDS.3828

98. anteisoheptadecanoyl-CDPdiacylglycerolsn-glycerol-3-phosphate 3-phosphatidyltransferase, EC 2.7.8.5
   CDP-1,2-dianteisoheptadecanoylglycerol (14-methyl-hexadecanoyl, anteiso-C17) + Glycerol 3-phosphate => CMP + H+ + Phosphatidylglycerophosphate (14-methyl-hexadecanoyl, anteiso-C17)  (cytosol)
   Genes: ERR2221222.contigs.RAST.CDS.494 or ERR2221222.contigs.RAST.CDS.4742

99. anteisoheptadecanoyl-Phosphatidylglycerophosphate phosphohydrolase, EC 3.1.3.27
   H2O + Phosphatidylglycerophosphate (14-methyl-hexadecanoyl, anteiso-C17) => Phosphatidylglycerol (14-methyl-hexadecanoyl, anteiso-C17) + phosphate  (cytosol)
   Genes: ERR2221222.contigs.RAST.CDS.2339 or ERR2221222.contigs.RAST.CDS.1725

100. anteisoheptadecanoyl-CDPdiacylglycerol-serine O-phosphatidyltransferase, EC 2.7.8.8
   CDP-1,2-dianteisoheptadecanoylglycerol (14-methyl-hexadecanoyl, anteiso-C17) + L-serine => CMP + H+ + Phosphatidylserine (14-methyl-hexadecanoyl, anteiso-C17)  (cytosol)
   Genes: ERR2221222.contigs.RAST.CDS.2038

101. anteisoheptadecanoyl-phosphatidylserine decarboxylase, EC 4.1.1.65
   H+ + Phosphatidylserine (14-methyl-hexadecanoyl, anteiso-C17) => CO2 + Phosphatidylethanolamine (14-methyl-hexadecanoyl, anteiso-C17)  (cytosol)
   Genes: ERR2221222.contigs.RAST.CDS.2776

102. isotetradecanoyl-glycerol-3-phosphate O-acyltransferase, EC 2.3.1.15
   Glycerol 3-phosphate + H+ + fa1coa,Iso-C14:0 CoA Isotetradecanoyl-CoA => 1-isotetradecanoyl-sn-glycerol 3-phosphate (12-methyl-tridecanoyl, iso-C14) + CoA  (cytosol)
   Genes: ERR2221222.contigs.RAST.CDS.2628 or (ERR2221222.contigs.RAST.CDS.4289 and ERR2221222.contigs.RAST.CDS.3437)

103. isotetradecanoyl-1-acylglycerol-3-phosphate O-acyltransferase, EC 2.3.1.51
   1-isotetradecanoyl-sn-glycerol 3-phosphate (12-methyl-tridecanoyl, iso-C14) + fa1coa,Iso-C14:0 CoA Isotetradecanoyl-CoA => CoA + H+ + 1,2-diisotetradecanoyl-sn-glycerol 3-phosphate (12-methyl-tridecanoyl, iso-C14)  (cytosol)
   Genes: ERR2221222.contigs.RAST.CDS.3387

104. isotetradecanoyl-phosphatidate cytidylyltransferase, EC 2.7.7.41
   CTP + H+ + 1,2-diisotetradecanoyl-sn-glycerol 3-phosphate (12-methyl-tridecanoyl, iso-C14) => CDP-1,2-diisotetradecanoylglycerol (12-methyl-tridecanoyl, iso-C14) + Diphosphate  (cytosol)
   Genes: ERR2221222.contigs.RAST.CDS.495 or ERR2221222.contigs.RAST.CDS.3828 or ERR2221222.contigs.RAST.CDS.3829

105. isotetradecanoyl-CDPdiacylglycerolsn-glycerol-3-phosphate 3-phosphatidyltransferase, EC 2.7.8.5
   CDP-1,2-diisotetradecanoylglycerol (12-methyl-tridecanoyl, iso-C14) + Glycerol 3-phosphate => CMP + H+ + Phosphatidylglycerophosphate (12-methyltridecanoyl, iso-C14)  (cytosol)
   Genes: ERR2221222.contigs.RAST.CDS.4742 or ERR2221222.contigs.RAST.CDS.494

106. isotetradecanoyl-Phosphatidylglycerophosphate phosphohydrolase, EC 3.1.3.27
   H2O + Phosphatidylglycerophosphate (12-methyltridecanoyl, iso-C14) => Phosphatidylglycerol (12-methyltridecanoyl, iso-C14) + phosphate  (cytosol)
   Genes: ERR2221222.contigs.RAST.CDS.2339 or ERR2221222.contigs.RAST.CDS.1725

107. isotetradecanoyl-CDPdiacylglycerol-serine O-phosphatidyltransferase, EC 2.7.8.8
   CDP-1,2-diisotetradecanoylglycerol (12-methyl-tridecanoyl, iso-C14) + L-serine => CMP + H+ + Phosphatidylserine (12-methyl-tridecanoyl, iso-C14)  (cytosol)
   Genes: ERR2221222.contigs.RAST.CDS.2038

108. isotetradecanoyl-phosphatidylserine decarboxylase, EC 4.1.1.65
   H+ + Phosphatidylserine (12-methyl-tridecanoyl, iso-C14) => CO2 + Phosphatidylethanolamine (12-methyl-tridecanoyl, iso-C14)  (cytosol)
   Genes: ERR2221222.contigs.RAST.CDS.2776

109. isopentadecanoyl-glycerol-3-phosphate O-acyltransferase, EC 2.3.1.15
   Glycerol 3-phosphate + H+ + fa3coa,Iso-C15:0 CoA Isopentadecanoyl-CoA => 1-isopentadecanoyl-sn-glycerol 3-phosphate (13-methyl-tetradecanoyl, iso-C15) + CoA  (cytosol)
   Genes: ERR2221222.contigs.RAST.CDS.2628 or (ERR2221222.contigs.RAST.CDS.4289 and ERR2221222.contigs.RAST.CDS.3437)

110. isopentadecanoyl-1-acylglycerol-3-phosphate O-acyltransferase, EC 2.3.1.51
   1-isopentadecanoyl-sn-glycerol 3-phosphate (13-methyl-tetradecanoyl, iso-C15) + fa3coa,Iso-C15:0 CoA Isopentadecanoyl-CoA => CoA + H+ + 1,2-diisopentadecanoyl-sn-glycerol 3-phosphate (13-methyl-tetradecanoyl, iso-C15)  (cytosol)
   Genes: ERR2221222.contigs.RAST.CDS.3387

111. isopentadecanoyl-phosphatidate cytidylyltransferase, EC 2.7.7.41
   CTP + H+ + 1,2-diisopentadecanoyl-sn-glycerol 3-phosphate (13-methyl-tetradecanoyl, iso-C15) => CDP-1,2-diisopentadecanoylglycerol (13-methyl-tetradecanoyl, iso-C15) + Diphosphate  (cytosol)
   Genes: ERR2221222.contigs.RAST.CDS.3829 or ERR2221222.contigs.RAST.CDS.495 or ERR2221222.contigs.RAST.CDS.3828

112. isopentadecanoyl-CDPdiacylglycerolsn-glycerol-3-phosphate 3-phosphatidyltransferase, EC 2.7.8.5
   CDP-1,2-diisopentadecanoylglycerol (13-methyl-tetradecanoyl, iso-C15) + Glycerol 3-phosphate => CMP + H+ + Phosphatidylglycerophosphate (13-methyltetradecanoyl, iso-C15)  (cytosol)
   Genes: ERR2221222.contigs.RAST.CDS.4742 or ERR2221222.contigs.RAST.CDS.494

113. isopentadecanoyl-Phosphatidylglycerophosphate phosphohydrolase, EC 3.1.3.27
   H2O + Phosphatidylglycerophosphate (13-methyltetradecanoyl, iso-C15) => Phosphatidylglycerol (13-methyltetradecanoyl, iso-C15) + phosphate  (cytosol)
   Genes: ERR2221222.contigs.RAST.CDS.2339 or ERR2221222.contigs.RAST.CDS.1725

114. isopentadecanoyl-CDPdiacylglycerol-serine O-phosphatidyltransferase, EC 2.7.8.8
   CDP-1,2-diisopentadecanoylglycerol (13-methyl-tetradecanoyl, iso-C15) + L-serine => CMP + H+ + Phosphatidylserine (13-methyl-tetradecanoyl, iso-C15)  (cytosol)
   Genes: ERR2221222.contigs.RAST.CDS.2038

115. isopentadecanoyl-phosphatidylserine decarboxylase, EC 4.1.1.65
   H+ + Phosphatidylserine (13-methyl-tetradecanoyl, iso-C15) => CO2 + Phosphatidylethanolamine (13-methyl-tetradecanoyl, iso-C15)  (cytosol)
   Genes: ERR2221222.contigs.RAST.CDS.2776

116. isohexadecanoyl-glycerol-3-phosphate O-acyltransferase, EC 2.3.1.15
   Glycerol 3-phosphate + H+ + fa6coa,Iso-C16:0 CoA Isohexadecanoyl-CoA => 1-isohexadecanoyl-sn-glycerol 3-phosphate (14-methyl-pentadecanoyl, iso-C16) + CoA  (cytosol)
   Genes: ERR2221222.contigs.RAST.CDS.2628 or (ERR2221222.contigs.RAST.CDS.4289 and ERR2221222.contigs.RAST.CDS.3437)

117. isohexadecanoyl-1-acylglycerol-3-phosphate O-acyltransferase, EC 2.3.1.51
   1-isohexadecanoyl-sn-glycerol 3-phosphate (14-methyl-pentadecanoyl, iso-C16) + fa6coa,Iso-C16:0 CoA Isohexadecanoyl-CoA => CoA + H+ + 1,2-diisohexadecanoyl-sn-glycerol 3-phosphate (14-methyl-pentadecanoyl, iso-C16)  (cytosol)
   Genes: ERR2221222.contigs.RAST.CDS.3387

118. isohexadecanoyl-phosphatidate cytidylyltransferase, EC 2.7.7.41
   CTP + H+ + 1,2-diisohexadecanoyl-sn-glycerol 3-phosphate (14-methyl-pentadecanoyl, iso-C16) => CDP-1,2-diisohexadecanoylglycerol (14-methyl-pentadecanoyl, iso-C16) + Diphosphate  (cytosol)
   Genes: ERR2221222.contigs.RAST.CDS.3829 or ERR2221222.contigs.RAST.CDS.3828 or ERR2221222.contigs.RAST.CDS.495

119. isohexadecanoyl-CDPdiacylglycerolsn-glycerol-3-phosphate 3-phosphatidyltransferase, EC 2.7.8.5
   CDP-1,2-diisohexadecanoylglycerol (14-methyl-pentadecanoyl, iso-C16) + Glycerol 3-phosphate => CMP + H+ + Phosphatidylglycerophosphate (14-methylpentadecanoyl, iso-C16)  (cytosol)
   Genes: ERR2221222.contigs.RAST.CDS.4742 or ERR2221222.contigs.RAST.CDS.494

120. isohexadecanoyl-Phosphatidylglycerophosphate phosphohydrolase, EC 3.1.3.27
   H2O + Phosphatidylglycerophosphate (14-methylpentadecanoyl, iso-C16) => Phosphatidylglycerol (14-methylpentadecanoyl, iso-C16) + phosphate  (cytosol)
   Genes: ERR2221222.contigs.RAST.CDS.2339 or ERR2221222.contigs.RAST.CDS.1725

121. isohexadecanoyl-CDPdiacylglycerol-serine O-phosphatidyltransferase, EC 2.7.8.8
   CDP-1,2-diisohexadecanoylglycerol (14-methyl-pentadecanoyl, iso-C16) + L-serine => CMP + H+ + Phosphatidylserine (14-methyl-pentadecanoyl, iso-C16)  (cytosol)
   Genes: ERR2221222.contigs.RAST.CDS.2038

122. isohexadecanoyl-phosphatidylserine decarboxylase, EC 4.1.1.65
   H+ + Phosphatidylserine (14-methyl-pentadecanoyl, iso-C16) => CO2 + Phosphatidylethanolamine (14-methyl-pentadecanoyl, iso-C16)  (cytosol)
   Genes: ERR2221222.contigs.RAST.CDS.2776

123. isoheptadecanoyl-glycerol-3-phosphate O-acyltransferase, EC 2.3.1.15
   Glycerol 3-phosphate + fa11coa, Iso-C17:0 CoA Isoheptadecanoyl-CoA => 1-isoheptadecanoyl-sn-glycerol 3-phosphate (15-methyl-hexadecanoyl, iso-C17) + CoA  (cytosol)
   Genes: ERR2221222.contigs.RAST.CDS.2628 or (ERR2221222.contigs.RAST.CDS.3437 and ERR2221222.contigs.RAST.CDS.4289)

124. isoheptadecanoyl-1-acylglycerol-3-phosphate O-acyltransferase, EC 2.3.1.51
   1-isoheptadecanoyl-sn-glycerol 3-phosphate (15-methyl-hexadecanoyl, iso-C17) + fa11coa, Iso-C17:0 CoA Isoheptadecanoyl-CoA => CoA + 1,2-diisoheptadecanoyl-sn-glycerol 3-phosphate (15-methyl-hexadecanoyl, iso-C17)  (cytosol)
   Genes: ERR2221222.contigs.RAST.CDS.3387

125. isoheptadecanoyl-phosphatidate cytidylyltransferase, EC 2.7.7.41
   CTP + H+ + 1,2-diisoheptadecanoyl-sn-glycerol 3-phosphate (15-methyl-hexadecanoyl, iso-C17) => CDP-1,2-diisoheptadecanoylglycerol (15-methyl-hexadecanoyl, iso-C17) + Diphosphate  (cytosol)
   Genes: ERR2221222.contigs.RAST.CDS.3828 or ERR2221222.contigs.RAST.CDS.495 or ERR2221222.contigs.RAST.CDS.3829

126. isoheptadecanoyl-CDPdiacylglycerolsn-glycerol-3-phosphate 3-phosphatidyltransferase, EC 2.7.8.5
   CDP-1,2-diisoheptadecanoylglycerol (15-methyl-hexadecanoyl, iso-C17) + Glycerol 3-phosphate => CMP + H+ + Phosphatidylglycerophosphate (15-methyl-hexadecanoyl, iso-C17)  (cytosol)
   Genes: ERR2221222.contigs.RAST.CDS.4742 or ERR2221222.contigs.RAST.CDS.494

127. isoheptadecanoyl-Phosphatidylglycerophosphate phosphohydrolase, EC 3.1.3.27
   H2O + Phosphatidylglycerophosphate (15-methyl-hexadecanoyl, iso-C17) => Phosphatidylglycerol (15-methyl-hexadecanoyl, iso-C17) + phosphate  (cytosol)
   Genes: ERR2221222.contigs.RAST.CDS.2339 or ERR2221222.contigs.RAST.CDS.1725

128. isoheptadecanoyl-CDPdiacylglycerol-serine O-phosphatidyltransferase, EC 2.7.8.8
   CDP-1,2-diisoheptadecanoylglycerol (15-methyl-hexadecanoyl, iso-C17) + L-serine => CMP + H+ + Phosphatidylserine (15-methyl-hexadecanoyl, iso-C17)  (cytosol)
   Genes: ERR2221222.contigs.RAST.CDS.2038

129. isoheptadecanoyl-phosphatidylserine decarboxylase, EC 4.1.1.65
   H+ + Phosphatidylserine (15-methyl-hexadecanoyl, iso-C17) => CO2 + Phosphatidylethanolamine (15-methyl-hexadecanoyl, iso-C17)  (cytosol)
   Genes: ERR2221222.contigs.RAST.CDS.2776

130. Glycerol-3-Phosphate Dehydrogenase (NAD), EC 1.1.1.94
   Glycerol 3-phosphate + NAD+ <=> Dihydroxyacetone phosphate + H+ + NADH  (cytosol)
   Genes: ERR2221222.contigs.RAST.CDS.1955

131. Alkaline Phosphatase, EC 3.1.3.1
   Dihydroxyacetone phosphate + H2O => glycerone + phosphate  (cytosol)
   Genes: ERR2221222.contigs.RAST.CDS.2301

132. glycerol-3-phosphate dehydrogenase (NADP), EC 1.1.1.94
   Glycerol 3-phosphate + NADP+ => Dihydroxyacetone phosphate + H+ + NADPH  (cytosol)
   Genes: ERR2221222.contigs.RAST.CDS.1955

133. glycerol-3-phosphate dehydrogenase (ubiquinone-8), EC 1.1.99.5
   Glycerol 3-phosphate + Ubiquinone-8 => Dihydroxyacetone phosphate + Ubiquinol-8  (cytosol)
   Genes: ERR2221222.contigs.RAST.CDS.1614 or (ERR2221222.contigs.RAST.CDS.3078 and ERR2221222.contigs.RAST.CDS.3077)

134. glycerol-3-phosphate dehydrogenase (menaquinone-8), EC 1.1.99.5
   Glycerol 3-phosphate + Menaquinone 8 => Dihydroxyacetone phosphate + Menaquinol 8  (cytosol)
   Genes: ERR2221222.contigs.RAST.CDS.1614 or (ERR2221222.contigs.RAST.CDS.3077 and ERR2221222.contigs.RAST.CDS.3078)

135. glycerol-3-phosphate dehydrogenase (demethylmenaquinone-8), EC 1.1.99.5
   2-Demethylmenaquinone 8 + Glycerol 3-phosphate => 2-Demethylmenaquinol 8 + Dihydroxyacetone phosphate  (cytosol)
   Genes: ERR2221222.contigs.RAST.CDS.1614 or (ERR2221222.contigs.RAST.CDS.3077 and ERR2221222.contigs.RAST.CDS.3078)

136. glycerol 3 phosphate dehydrogenase FAD irreversible
   FAD + Glycerol 3-phosphate => Dihydroxyacetone phosphate + FADH2  (cytosol)
   Genes: ERR2221222.contigs.RAST.CDS.3078 or ERR2221222.contigs.RAST.CDS.1614 or ERR2221222.contigs.RAST.CDS.3077

137. Phosphatidylserine syntase (n-C14:0), EC 2.7.8.8
   CDP-1,2-ditetradecanoylglycerol + L-serine => CMP + H+ + phosphatidylserine (ditetradecanoyl, n-C14:0)  (cytosol)
   Genes: ERR2221222.contigs.RAST.CDS.2038

138. Phosphatidylserine decarboxylase (n-C14:0), EC 4.1.1.65
   H+ + phosphatidylserine (ditetradecanoyl, n-C14:0) => CO2 + phosphatidylethanolamine (ditetradecanoyl, n-C14:0)  (cytosol)
   Genes: ERR2221222.contigs.RAST.CDS.2776

139. diacylglycerol kinase (n-C12:0), EC 2.7.1.107
   1,2-Diacyl-sn-glycerol (didodecanoyl, n-C12:0) + ATP => ADP + H+ + 1,2-didodecanoyl-sn-glycerol 3-phosphate  (cytosol)
   Genes: ERR2221222.contigs.RAST.CDS.2629

140. diacylglycerol kinase (n-C14:0), EC 2.7.1.107
   1,2-Diacyl-sn-glycerol (ditetradecanoyl, n-C14:0) + ATP => ADP + H+ + 1,2-ditetradecanoyl-sn-glycerol 3-phosphate  (cytosol)
   Genes: ERR2221222.contigs.RAST.CDS.2629

141. diacylglycerol kinase (n-C14:1), EC 2.7.1.107
   1,2-Diacyl-sn-glycerol (ditetradec-7-enoyl, n-C14:1) + ATP => ADP + H+ + 1,2-ditetradec-7-enoyl-sn-glycerol 3-phosphate  (cytosol)
   Genes: ERR2221222.contigs.RAST.CDS.2629

142. diacylglycerol kinase (n-C16:0), EC 2.7.1.107
   1,2-Diacyl-sn-glycerol (dihexadecanoyl, n-C16:0) + ATP => ADP + H+ + 1,2-dihexadecanoyl-sn-glycerol 3-phosphate  (cytosol)
   Genes: ERR2221222.contigs.RAST.CDS.2629

143. diacylglycerol kinase (n-C16:1), EC 2.7.1.107
   1,2-Diacyl-sn-glycerol (dihexadec-9-enoyl, n-C16:1) + ATP => ADP + H+ + 1,2-dihexadec-9-enoyl-sn-glycerol 3-phosphate  (cytosol)
   Genes: ERR2221222.contigs.RAST.CDS.2629

144. diacylglycerol kinase (n-C18:0), EC 2.7.1.107
   1,2-Diacyl-sn-glycerol (dioctadecanoyl, n-C18:0) + ATP => ADP + H+ + 1,2-dioctadecanoyl-sn-glycerol 3-phosphate  (cytosol)
   Genes: ERR2221222.contigs.RAST.CDS.2629

145. diacylglycerol kinase (n-C18:1), EC 2.7.1.107
   1,2-Diacyl-sn-glycerol (dioctadec-11-enoyl, n-C18:1) + ATP => ADP + H+ + 1,2-dioctadec-11-enoyl-sn-glycerol 3-phosphate  (cytosol)
   Genes: ERR2221222.contigs.RAST.CDS.2629

146. Glycerophosphodiester Phosphodiesterase (Glycerophosphocholine), EC 3.1.4.2, 3.1.4.46
   sn-Glycero-3-phosphocholine + H2O => Choline + Glycerol 3-phosphate + H+  (cytosol)
   Genes: ERR2221222.contigs.RAST.CDS.1584 or ERR2221222.contigs.RAST.CDS.3075

147. anteisoheptadecanoyl-Diacylglycerol kinase, EC 2.7.1.107
   1,2-Dianteisoheptadecanoyl-sn-glycerol + ATP => ADP + H+ + 1,2-dianteisoheptadecanoyl-sn-glycerol 3-phosphate (14-methyl-hexadecanoyl, anteiso-C17)  (cytosol)
   Genes: ERR2221222.contigs.RAST.CDS.2629

148. anteisopentadecanoyl-Diacylglycerol kinase, EC 2.7.1.107
   1,2-Dianteisopentadecanoyl-sn-glycerol + ATP => ADP + H+ + 1,2-dianteisopentadecanoyl-sn-glycerol 3-phosphate (12-methyl-tetradecanoyl, anteiso-C15)  (cytosol)
   Genes: ERR2221222.contigs.RAST.CDS.2629

149. isoheptadecanoyl-Diacylglycerol kinase, EC 2.7.1.107
   1,2-Diisoheptadecanoyl-sn-glycerol + ATP => ADP + H+ + 1,2-diisoheptadecanoyl-sn-glycerol 3-phosphate (15-methyl-hexadecanoyl, iso-C17)  (cytosol)
   Genes: ERR2221222.contigs.RAST.CDS.2629

150. isohexadecanoyl-Diacylglycerol kinase, EC 2.7.1.107
   1,2-Diisohexadecanoyl-sn-glycerol + ATP => ADP + H+ + 1,2-diisohexadecanoyl-sn-glycerol 3-phosphate (14-methyl-pentadecanoyl, iso-C16)  (cytosol)
   Genes: ERR2221222.contigs.RAST.CDS.2629

151. isopentadecanoyl-Diacylglycerol kinase, EC 2.7.1.107
   1,2-Diisopentadecanoyl-sn-glycerol + ATP => ADP + H+ + 1,2-diisopentadecanoyl-sn-glycerol 3-phosphate (13-methyl-tetradecanoyl, iso-C15)  (cytosol)
   Genes: ERR2221222.contigs.RAST.CDS.2629

152. isotetradecanoyl-Diacylglycerol kinase, EC 2.7.1.107
   1,2-Diisotetradecanoyl-sn-glycerol + ATP => ADP + H+ + 1,2-diisotetradecanoyl-sn-glycerol 3-phosphate (12-methyl-tridecanoyl, iso-C14)  (cytosol)
   Genes: ERR2221222.contigs.RAST.CDS.2629

153. Lysophospholipase L1 (2-acylglycerophosphoethanolamine, n-C12:0), EC 3.1.1.5
   1-Acyl-sn-glycero-3-phosphoethanolamine (n-C12:0) + H2O => laurate + sn-Glycero-3-phosphoethanolamine + H+  (cytosol)
   Genes: ERR2221222.contigs.RAST.CDS.1002

154. Glycerophosphodiester phosphodiesterase (Glycerophosphoethanolamine), EC 3.1.4.46
   sn-Glycero-3-phosphoethanolamine + H2O => Ethanolamine + Glycerol 3-phosphate + H+  (cytosol)
   Genes: ERR2221222.contigs.RAST.CDS.1584 or ERR2221222.contigs.RAST.CDS.3075

155. Lysophospholipase L1 (2-acylglycerophosphoethanolamine, n-C14:0), EC 3.1.1.5
   1-Acyl-sn-glycero-3-phosphoethanolamine (n-C14:0) + H2O => sn-Glycero-3-phosphoethanolamine + H+ + tetradecanoate (n-C14:0)  (cytosol)
   Genes: ERR2221222.contigs.RAST.CDS.1002

156. Lysophospholipase L1 (2-acylglycerophosphoethanolamine, n-C14:1), EC 3.1.1.5
   1-Acyl-sn-glycero-3-phosphoethanolamine (n-C14:1) + H2O => sn-Glycero-3-phosphoethanolamine + H+ + tetradecenoate (n-C14:1)  (cytosol)
   Genes: ERR2221222.contigs.RAST.CDS.1002

157. Lysophospholipase L1 (2-acylglycerophosphoethanolamine, n-C16:0), EC 3.1.1.5
   1-Acyl-sn-glycero-3-phosphoethanolamine (n-C16:0) + H2O => sn-Glycero-3-phosphoethanolamine + H+ + Hexadecanoate (n-C16:0)  (cytosol)
   Genes: ERR2221222.contigs.RAST.CDS.1002

158. Lysophospholipase L1 (2-acylglycerophosphoethanolamine, n-C16:1), EC 3.1.1.5
   1-Acyl-sn-glycero-3-phosphoethanolamine (n-C16:1) + H2O => sn-Glycero-3-phosphoethanolamine + H+ + Hexadecenoate (n-C16:1)  (cytosol)
   Genes: ERR2221222.contigs.RAST.CDS.1002

159. Lysophospholipase L1 (2-acylglycerophosphoethanolamine, n-C18:0), EC 3.1.1.5
   1-Acyl-sn-glycero-3-phosphoethanolamine (n-C18:0) + H2O => sn-Glycero-3-phosphoethanolamine + H+ + octadecanoate (n-C18:0)  (cytosol)
   Genes: ERR2221222.contigs.RAST.CDS.1002

160. Lysophospholipase L1 (2-acylglycerophosphoethanolamine, n-C18:1), EC 3.1.1.5
   1-Acyl-sn-glycero-3-phosphoethanolamine (n-C18:1) + H2O => sn-Glycero-3-phosphoethanolamine + H+ + octadecenoate (n-C18:1)  (cytosol)
   Genes: ERR2221222.contigs.RAST.CDS.1002

161. Lysophospholipase L1 (2-acylglycerophosphoglycerol, n-C12:0), EC 3.1.1.5
   1-Acyl-sn-glycero-3-phosphoglycerol (n-C12:0) + H2O => laurate + Glycerophosphoglycerol + H+  (cytosol)
   Genes: ERR2221222.contigs.RAST.CDS.1002

162. Glycerophosphodiester phosphodiesterase (Glycerophosphoglycerol), EC 3.1.4.46
   Glycerophosphoglycerol + H2O => Glycerol 3-phosphate + Glycerol + H+  (cytosol)
   Genes: ERR2221222.contigs.RAST.CDS.1584 or ERR2221222.contigs.RAST.CDS.3075

163. Lysophospholipase L1 (2-acylglycerophosphoglycerol, n-C14:0), EC 3.1.1.5
   1-Acyl-sn-glycero-3-phosphoglycerol (n-C14:0) + H2O => Glycerophosphoglycerol + H+ + tetradecanoate (n-C14:0)  (cytosol)
   Genes: ERR2221222.contigs.RAST.CDS.1002

164. Lysophospholipase L1 (2-acylglycerophosphoglycerol, n-C14:1), EC 3.1.1.5
   1-Acyl-sn-glycero-3-phosphoglycerol (n-C14:1) + H2O => Glycerophosphoglycerol + H+ + tetradecenoate (n-C14:1)  (cytosol)
   Genes: ERR2221222.contigs.RAST.CDS.1002

165. Lysophospholipase L1 (2-acylglycerophosphoglycerol, n-C16:0), EC 3.1.1.5
   1-Acyl-sn-glycero-3-phosphoglycerol (n-C16:0) + H2O => Glycerophosphoglycerol + H+ + Hexadecanoate (n-C16:0)  (cytosol)
   Genes: ERR2221222.contigs.RAST.CDS.1002

166. Lysophospholipase L1 (2-acylglycerophosphoglycerol, n-C16:1), EC 3.1.1.5
   1-Acyl-sn-glycero-3-phosphoglycerol (n-C16:1) + H2O => Glycerophosphoglycerol + H+ + Hexadecenoate (n-C16:1)  (cytosol)
   Genes: ERR2221222.contigs.RAST.CDS.1002

167. Lysophospholipase L1 (2-acylglycerophosphoglycerol, n-C18:0), EC 3.1.1.5
   1-Acyl-sn-glycero-3-phosphoglycerol (n-C18:0) + H2O => Glycerophosphoglycerol + H+ + octadecanoate (n-C18:0)  (cytosol)
   Genes: ERR2221222.contigs.RAST.CDS.1002

168. Lysophospholipase L1 (2-acylglycerophosphoglycerol, n-C18:1), EC 3.1.1.5
   1-Acyl-sn-glycero-3-phosphoglycerol (n-C18:1) + H2O => Glycerophosphoglycerol + H+ + octadecenoate (n-C18:1)  (cytosol)
   Genes: ERR2221222.contigs.RAST.CDS.1002

169. Lysophospholipase L2 (2-acylglycerophosphotidate, n-C12:0), EC 3.1.1.5
   2-dodecanoyl-sn-glycerol 3-phosphate + H2O => laurate + Glycerol 3-phosphate + 2 H+  (cytosol)
   Genes: ERR2221222.contigs.RAST.CDS.1002

170. Lysophospholipase L2 (2-acylglycerophosphotidate, n-C14:0), EC 3.1.1.5
   2-tetradecanoyl-sn-glycerol 3-phosphate + H2O => Glycerol 3-phosphate + 2 H+ + tetradecanoate (n-C14:0)  (cytosol)
   Genes: ERR2221222.contigs.RAST.CDS.1002

171. Lysophospholipase L2 (2-acylglycerophosphotidate, n-C14:1), EC 3.1.1.5
   2-tetradec-7-enoyl-sn-glycerol 3-phosphate + H2O => Glycerol 3-phosphate + 2 H+ + tetradecenoate (n-C14:1)  (cytosol)
   Genes: ERR2221222.contigs.RAST.CDS.1002

172. Lysophospholipase L2 (2-acylglycerophosphotidate, n-C16:0), EC 3.1.1.5
   2-hexadecanoyl-sn-glycerol 3-phosphate + H2O => Glycerol 3-phosphate + 2 H+ + Hexadecanoate (n-C16:0)  (cytosol)
   Genes: ERR2221222.contigs.RAST.CDS.1002

173. Lysophospholipase L2 (2-acylglycerophosphotidate, n-C16:1), EC 3.1.1.5
   2-hexadec-9-enoyl-sn-glycerol 3-phosphate + H2O => Glycerol 3-phosphate + 2 H+ + Hexadecenoate (n-C16:1)  (cytosol)
   Genes: ERR2221222.contigs.RAST.CDS.1002

174. Lysophospholipase L2 (2-acylglycerophosphotidate, n-C18:0), EC 3.1.1.5
   2-octadecanoyl-sn-glycerol 3-phosphate + H2O => Glycerol 3-phosphate + 2 H+ + octadecanoate (n-C18:0)  (cytosol)
   Genes: ERR2221222.contigs.RAST.CDS.1002

175. Lysophospholipase L2 (2-acylglycerophosphotidate, n-C18:1), EC 3.1.1.5
   2-octadec-11-enoyl-sn-glycerol 3-phosphate + H2O => Glycerol 3-phosphate + 2 H+ + octadecenoate (n-C18:1)  (cytosol)
   Genes: ERR2221222.contigs.RAST.CDS.1002

176. Lysophospholipase L2 (2-acylglycerophosphoethanolamine, n-C12:0), EC 3.1.1.5
   2-Acyl-sn-glycero-3-phosphoethanolamine (n-C12:0) + H2O => laurate + sn-Glycero-3-phosphoethanolamine + H+  (cytosol)
   Genes: ERR2221222.contigs.RAST.CDS.1002

177. Lysophospholipase L2 (2-acylglycerophosphoethanolamine, n-C14:0), EC 3.1.1.5
   2-Acyl-sn-glycero-3-phosphoethanolamine (n-C14:0) + H2O => sn-Glycero-3-phosphoethanolamine + H+ + tetradecanoate (n-C14:0)  (cytosol)
   Genes: ERR2221222.contigs.RAST.CDS.1002

178. Lysophospholipase L2 (2-acylglycerophosphoethanolamine, n-C14:1), EC 3.1.1.5
   2-Acyl-sn-glycero-3-phosphoethanolamine (n-C14:1) + H2O => sn-Glycero-3-phosphoethanolamine + H+ + tetradecenoate (n-C14:1)  (cytosol)
   Genes: ERR2221222.contigs.RAST.CDS.1002

179. Lysophospholipase L2 (2-acylglycerophosphoethanolamine, n-C16:0), EC 3.1.1.5
   2-Acyl-sn-glycero-3-phosphoethanolamine (n-C16:0) + H2O => sn-Glycero-3-phosphoethanolamine + H+ + Hexadecanoate (n-C16:0)  (cytosol)
   Genes: ERR2221222.contigs.RAST.CDS.1002

180. Lysophospholipase L2 (2-acylglycerophosphoethanolamine, n-C16:1), EC 3.1.1.5
   2-Acyl-sn-glycero-3-phosphoethanolamine (n-C16:1) + H2O => sn-Glycero-3-phosphoethanolamine + H+ + Hexadecenoate (n-C16:1)  (cytosol)
   Genes: ERR2221222.contigs.RAST.CDS.1002

181. Lysophospholipase L2 (2-acylglycerophosphoethanolamine, n-C18:0), EC 3.1.1.5
   2-Acyl-sn-glycero-3-phosphoethanolamine (n-C18:0) + H2O => sn-Glycero-3-phosphoethanolamine + H+ + octadecanoate (n-C18:0)  (cytosol)
   Genes: ERR2221222.contigs.RAST.CDS.1002

182. Lysophospholipase L2 (2-acylglycerophosphoethanolamine, n-C18:1), EC 3.1.1.5
   2-Acyl-sn-glycero-3-phosphoethanolamine (n-C18:1) + H2O => sn-Glycero-3-phosphoethanolamine + H+ + octadecenoate (n-C18:1)  (cytosol)
   Genes: ERR2221222.contigs.RAST.CDS.1002

183. Lysophospholipase L2 (2-acylglycerophosphoglycerol, n-C12:0), EC 3.1.1.5
   2-Acyl-sn-glycero-3-phosphoglycerol (n-C12:0) + H2O => laurate + Glycerophosphoglycerol + H+  (cytosol)
   Genes: ERR2221222.contigs.RAST.CDS.1002

184. Lysophospholipase L2 (2-acylglycerophosphoglycerol, n-C14:0), EC 3.1.1.5
   2-Acyl-sn-glycero-3-phosphoglycerol (n-C14:0) + H2O => Glycerophosphoglycerol + H+ + tetradecanoate (n-C14:0)  (cytosol)
   Genes: ERR2221222.contigs.RAST.CDS.1002

185. Lysophospholipase L2 (2-acylglycerophosphoglycerol, n-C14:1), EC 3.1.1.5
   2-Acyl-sn-glycero-3-phosphoglycerol (n-C14:1) + H2O => Glycerophosphoglycerol + H+ + tetradecenoate (n-C14:1)  (cytosol)
   Genes: ERR2221222.contigs.RAST.CDS.1002

186. Lysophospholipase L2 (2-acylglycerophosphoglycerol, n-C16:0), EC 3.1.1.5
   2-Acyl-sn-glycero-3-phosphoglycerol (n-C16:0) + H2O => Glycerophosphoglycerol + H+ + Hexadecanoate (n-C16:0)  (cytosol)
   Genes: ERR2221222.contigs.RAST.CDS.1002

187. Lysophospholipase L2 (2-acylglycerophosphoglycerol, n-C16:1), EC 3.1.1.5
   2-Acyl-sn-glycero-3-phosphoglycerol (n-C16:1) + H2O => Glycerophosphoglycerol + H+ + Hexadecenoate (n-C16:1)  (cytosol)
   Genes: ERR2221222.contigs.RAST.CDS.1002

188. Lysophospholipase L2 (2-acylglycerophosphoglycerol, n-C18:0), EC 3.1.1.5
   2-Acyl-sn-glycero-3-phosphoglycerol (n-C18:0) + H2O => Glycerophosphoglycerol + H+ + octadecanoate (n-C18:0)  (cytosol)
   Genes: ERR2221222.contigs.RAST.CDS.1002

189. Lysophospholipase L2 (2-acylglycerophosphoglycerol, n-C18:1), EC 3.1.1.5
   2-Acyl-sn-glycero-3-phosphoglycerol (n-C18:1) + H2O => Glycerophosphoglycerol + H+ + octadecenoate (n-C18:1)  (cytosol)
   Genes: ERR2221222.contigs.RAST.CDS.1002